Pentose phosphate pathway - Mycetocola spongiae
KEGG pathway mspo00030
Organism: Mycetocola spongiae (Prokaryotes > Bacteria > Actinomycetota > Mycetocola)
Genes are placed on KEGG's reference pathway by orthology. The organism may not use every step.
Class: Metabolism > Carbohydrate metabolism

The pentose phosphate pathway is a process of glucose turnover that produces NADPH as reducing equivalents and pentoses as essential parts of nucleotides. There are two different phases in the pathway. One is irreversible oxidative phase in which glucose-6P is converted to ribulose-5P by oxidative decarboxylation, and NADPH is generated. The other is reversible non-oxidative phase in which phosphorylated sugars are interconverted to generate xylulose-5P, ribulose-5P, and ribose-5P. Phosphoribosyl pyrophosphate (PRPP) formed from ribose-5P is an activated compound used in the biosynthesis of histidine and purine/pyrimidine nucleotides. This pathway map also shows the Entner-Doudoroff pathway where 6-P-gluconate is dehydrated and then cleaved into pyruvate and glyceraldehyde-3P.

## Pentose phosphate pathway (Pentose phosphate cycle) (module M00004, complete in this genome)
Step 1: beta-D-Glucose 6-phosphate => D-Glucono-1,5-lactone 6-phosphate. beta-D-Glucose 6-phosphate + NADP+ <=> D-Glucono-1,5-lactone 6-phosphate + NADPH + H+ (R02736, EC 1.1.1.363, 1.1.1.49). Catalysed by glucose-6-phosphate 1-dehydrogenase: zwf (KXZ72_03265). Alternatively: beta-D-Glucose 6-phosphate + NAD+ <=> D-Glucono-1,5-lactone 6-phosphate + NADH + H+ (R10907, EC 1.1.1.363). Catalysed by glucose-6-phosphate 1-dehydrogenase: zwf.
Step 2: D-Glucono-1,5-lactone 6-phosphate => 6-Phospho-D-gluconate. D-Glucono-1,5-lactone 6-phosphate + H2O <=> 6-Phospho-D-gluconate (R02035, EC 3.1.1.31). Catalysed by 6-phosphogluconolactonase: pgl (KXZ72_03275).
Step 3: 6-Phospho-D-gluconate => D-Ribulose 5-phosphate. 6-Phospho-D-gluconate + NADP+ <=> D-Ribulose 5-phosphate + CO2 + NADPH + H+ (R01528, EC 1.1.1.44). Catalysed by 6-phosphogluconate dehydrogenase: gnd (KXZ72_09640), gndA (KXZ72_13550). Alternatively: 6-Phospho-D-gluconate + NAD+ <=> D-Ribulose 5-phosphate + CO2 + NADH + H+ (R10221, EC 1.1.1.343). Catalysed by 6-phosphogluconate dehydrogenase: gnd, gndA.
Step 4: D-Ribulose 5-phosphate <=> D-Xylulose 5-phosphate (R01529, EC 5.1.3.1). Catalysed by ribulose-phosphate 3-epimerase: rpe (KXZ72_02635).
Step 5: From the product of step 3: D-Ribulose 5-phosphate <=> D-Ribose 5-phosphate. D-Ribose 5-phosphate <=> D-Ribulose 5-phosphate (R01056, EC 5.3.1.6). Catalysed by ribose 5-phosphate isomerase B: KXZ72_00975, KXZ72_07170, KXZ72_09170.
Step 6: D-Ribose 5-phosphate + D-Xylulose 5-phosphate <=> Sedoheptulose 7-phosphate + D-Glyceraldehyde 3-phosphate. Sedoheptulose 7-phosphate + D-Glyceraldehyde 3-phosphate <=> D-Ribose 5-phosphate + D-Xylulose 5-phosphate (R01641, EC 2.2.1.1). Catalysed by transketolase: tkt (KXZ72_03250).
Step 7: Sedoheptulose 7-phosphate + D-Glyceraldehyde 3-phosphate <=> D-Erythrose 4-phosphate + D-Fructose 6-phosphate (R08575, EC 2.2.1.2). Catalysed by transaldolase: tal (KXZ72_03255).
Step 8: D-Erythrose 4-phosphate + D-Xylulose 5-phosphate <=> D-Fructose 6-phosphate + D-Glyceraldehyde 3-phosphate. D-Fructose 6-phosphate + D-Glyceraldehyde 3-phosphate <=> D-Erythrose 4-phosphate + D-Xylulose 5-phosphate (R01067, EC 2.2.1.1). Catalysed by transketolase: tkt.
Step 9: D-Fructose 6-phosphate <=> alpha-D-Glucose 6-phosphate. alpha-D-Glucose 6-phosphate <=> D-Fructose 6-phosphate (R13199, EC 5.3.1.9). Catalysed by glucose-6-phosphate isomerase: KXZ72_03260.
Step 10: alpha-D-Glucose 6-phosphate <=> beta-D-Glucose 6-phosphate (R02739, EC 5.3.1.9). Catalysed by glucose-6-phosphate isomerase: KXZ72_03260.

## Formaldehyde assimilation, ribulose monophosphate pathway (module M00345, complete in this genome)
Step 1: D-Ribulose 5-phosphate + Formaldehyde <=> D-arabino-Hex-3-ulose 6-phosphate (R05338, EC 4.1.2.43). Catalysed by 3-hexulose-6-phosphate synthase / 6-phospho-3-hexuloisomerase: KXZ72_11835.
Step 2: D-arabino-Hex-3-ulose 6-phosphate <=> D-Fructose 6-phosphate (R05339, EC 5.3.1.27). Catalysed by 3-hexulose-6-phosphate synthase / 6-phospho-3-hexuloisomerase: KXZ72_11835.
Step 3: D-Fructose 6-phosphate => D-Fructose 1,6-bisphosphate. ATP + D-Fructose 6-phosphate <=> ADP + D-Fructose 1,6-bisphosphate (R00756, EC 2.7.1.11). Catalysed by ATP-dependent phosphofructokinase / diphosphate-dependent phosphofructokinase: KXZ72_05340.
Step 4: D-Fructose 1,6-bisphosphate <=> D-Glyceraldehyde 3-phosphate. D-Fructose 1,6-bisphosphate <=> Glycerone phosphate + D-Glyceraldehyde 3-phosphate (R01068, EC 4.1.2.13). Catalysed by fructose-bisphosphate aldolase, class II: fbaA (KXZ72_13835).

## Further reactions
- 2-Dehydro-3-deoxy-6-phospho-D-gluconate <=> D-Glyceraldehyde 3-phosphate + Pyruvate (R05605, EC 4.1.2.14). Catalysed by 2-dehydro-3-deoxyphosphogluconate aldolase / (4S)-4-hydroxy-2-oxoglutarate aldolase: KXZ72_07790.
- D-Ribose 5-phosphate <=> 5-Phospho-alpha-D-ribose 1-diphosphate. ATP + D-Ribose 5-phosphate <=> AMP + 5-Phospho-alpha-D-ribose 1-diphosphate (R01049, EC 2.7.6.1). Catalysed by ribose-phosphate pyrophosphokinase: KXZ72_13490.
- 2-Dehydro-3-deoxy-D-gluconate => 2-Dehydro-3-deoxy-6-phospho-D-gluconate. ATP + 2-Dehydro-3-deoxy-D-gluconate <=> ADP + 2-Dehydro-3-deoxy-6-phospho-D-gluconate (R01541, EC 2.7.1.45). Catalysed by 2-dehydro-3-deoxygluconokinase: KXZ72_07805.
- D-Fructose 6-phosphate <=> D-Fructose 1,6-bisphosphate. Diphosphate + D-Fructose 6-phosphate <=> Orthophosphate + D-Fructose 1,6-bisphosphate (R00764, EC 2.7.1.90). Catalysed by ATP-dependent phosphofructokinase / diphosphate-dependent phosphofructokinase: KXZ72_05340.
- D-Fructose 1,6-bisphosphate => D-Fructose 6-phosphate. D-Fructose 1,6-bisphosphate + H2O <=> D-Fructose 6-phosphate + Orthophosphate (R00762, EC 3.1.3.11). Catalysed by fructose-1,6-bisphosphatase II: KXZ72_13840, glpX (KXZ72_13845).
- alpha-D-Glucose 6-phosphate <=> beta-D-Fructose 6-phosphate (R02740, EC 5.3.1.9). Catalysed by glucose-6-phosphate isomerase: KXZ72_03260.
- D-Gluconic acid => 6-Phospho-D-gluconate. ATP + D-Gluconic acid <=> ADP + 6-Phospho-D-gluconate (R01737, EC 2.7.1.12). Catalysed by gluconokinase: KXZ72_08115.
- D-Ribose <=> D-Ribose 5-phosphate. ATP + D-Ribose <=> ADP + D-Ribose 5-phosphate (R01051, EC 2.7.1.15). Catalysed by ribokinase: KXZ72_08370, KXZ72_14190.
- alpha-D-Ribose 1-phosphate <=> D-Ribose 5-phosphate (R01057, EC 5.4.2.2). Catalysed by phosphoglucomutase: pgm (KXZ72_08975).
- 2-Deoxy-D-ribose 5-phosphate <=> D-Glyceraldehyde 3-phosphate. 2-Deoxy-D-ribose 5-phosphate <=> D-Glyceraldehyde 3-phosphate + Acetaldehyde (R01066, EC 4.1.2.4). Catalysed by deoxyribose-phosphate aldolase: deoC (KXZ72_05795), deoC (KXZ72_08365).
- Deoxyribose <=> 2-Deoxy-D-ribose 5-phosphate. 2-Deoxy-D-ribose 5-phosphate + ADP <=> Deoxyribose + ATP (R02750, EC 2.7.1.15). Catalysed by ribokinase: KXZ72_08370, KXZ72_14190.

## Compounds on the reference map, across all species
Pyruvate; D-Glucose; D-Fructose 6-phosphate; D-Ribose 5-phosphate; D-Glyceraldehyde 3-phosphate; 5-Phospho-alpha-D-ribose 1-diphosphate; D-Ribose; 3-Phospho-D-glycerate; D-Glucono-1,5-lactone; D-Ribulose 5-phosphate; 2-Dehydro-3-deoxy-D-gluconate; beta-D-Glucose; D-Xylulose 5-phosphate; D-Gluconic acid; D-Glycerate; D-Erythrose 4-phosphate; 6-Phospho-D-gluconate; D-Fructose 1,6-bisphosphate; D-Glyceraldehyde; alpha-D-Ribose 1-phosphate; 2-Phospho-D-glycerate; alpha-D-Glucose 6-phosphate; 2-Deoxy-D-ribose 1-phosphate; 2-Deoxy-D-ribose 5-phosphate; D-Ribose 1,5-bisphosphate; beta-D-Glucose 6-phosphate; D-Ribulose 1,5-bisphosphate; 6-Phospho-2-dehydro-D-gluconate; D-Glucono-1,5-lactone 6-phosphate; Deoxyribose; Sedoheptulose; 2-Amino-2-deoxy-D-gluconate; 2-Dehydro-3-deoxy-6-phospho-D-gluconate; Sedoheptulose 7-phosphate; D-arabino-Hex-3-ulose 6-phosphate; 2-Keto-D-gluconic acid; D-Glucosaminate-6-phosphate

## Modules complete in this genome
- Glucuronate degradation, glucuronate => pyruvate + glyceraldehyde-3P (M00061)
- Formaldehyde assimilation, ribulose monophosphate pathway (M00345)
- Pentose phosphate pathway (Pentose phosphate cycle) (M00004)
- PRPP biosynthesis, ribose-5P => PRPP (M00005)
- Pentose phosphate pathway, oxidative phase, glucose-6P => ribulose-5P (M00006)
- Pentose phosphate pathway, non-oxidative phase, fructose-6P => ribose-5P (M00007)

## Related pathways
- Glycolysis / Gluconeogenesis; Pentose and glucuronate interconversions; Galactose metabolism; Purine metabolism; Pyrimidine metabolism; Histidine metabolism; Glyoxylate and dicarboxylate metabolism; Vitamin B6 metabolism
